Organism: Homo sapiens
Category: Metabolic

## Reactions among these elements
1. Malonyl-CoA => Acetyl-CoA + Carbon dioxide; catalysed by Malonyl-CoA decarboxylase, mitochondrial (MLYCD)
2. Acetyl-CoA + L-Carnitine <=> L-Acetylcarnitine + Coenzyme A; catalysed by Carnitine O-acetyltransferase (CRAT)
3. L-Acetylcarnitine + L-Carnitine => Acetyl-CoA + Coenzyme A; catalysed by Carnitine O-acetyltransferase (CRAT)
4. Acetyl-CoA => Malonyl-CoA; catalysed by Acetyl-CoA carboxylase 1 (ACACA)

## Proteins
Carnitine O-palmitoyltransferase 1, liver isoform (CPT1A, P50416); Long-chain fatty acid transport protein 1 (SLC27A1, Q6PCB7); Mitochondrial carnitine/acylcarnitine carrier protein (SLC25A20, O43772); Long-chain-fatty-acid--CoA ligase 1 (ACSL1, P33121); Acetyl-CoA carboxylase 1 (ACACA, Q13085); Malonyl-CoA decarboxylase, mitochondrial (MLYCD, O95822); Carnitine O-palmitoyltransferase 2, mitochondrial (CPT2, P23786); Carnitine O-acetyltransferase (CRAT, P43155); Transporter

## Genes in the diagram
SLC22A5

## Compounds and other labels in the diagram
Acetyl-CoA; Adenosine monophosphate; Adenosine triphosphate; Biotin; Carbon dioxide; Coenzyme A; Fatty Acids; L-Acetylcarnitine; L-Carnitine; Magnesium; Malonyl-CoA; Manganese; Pyrophosphate

## Description
7-Methyltricosanoylcarnitine is an acylcarnitine. The general role of acylcarnitines is to transport acyl-groups, organic acids and fatty acids, from the cytoplasm into the mitochondria so that they can be broken down to produce energy. As part of this process, 7-methyltricosanoic acid is first transported into the cell via the long-chain fatty acid transport protein 1 (FATP1). Once inside the cell it undergoes a reaction to form an acyl-CoA derivative called 7-methyltricosanoyl-CoA. This reaction is facilitated by the long-chain fatty-acid CoA ligase 1 protein, which adds a CoA moiety to appropriate acyl groups. Many acyl-CoA groups will then further react with other zwitterionic compounds such as carnitine (to form acylcarnitines) and amino acids (to form acyl amides). The carnitine needed to form acylcarnitines inside the cell is transported into the cell by the organic cation/carnitine transporter 2. In forming an acylcarnitine derivative, 7-methyltricosanoyl-CoA reacts with L-carnitine to form 7-methyltricosanoylcarnitine. This reaction is catalyzed by carnitine O-palmitoyltransferase. This enzyme resides in the mitochondrial outer membrane. While this reaction takes place, the 7-methyltricosanoylcarnitine is moved into the mitochondrial intermembrane space. Following the reaction, the newly synthesized acylcarnitine is transported into the mitochondrial matrix by a mitochondrial carnitine/acylcarnitine carrier protein found in the mitochondrial inner membrane. Once in the matrix, 7-methyltricosanoylcarnitine can react with the carnitine O-palmitoyltransferase 2 enzyme found in the mitochondrial inner membrane to once again form 7-methyltricosanoyl-CoA and L-carnitine. 7-Methyltricosanoyl-CoA then enters into the mitochondrial beta-oxidation pathway to form aceytl-CoA. Acetyl-CoA can go on to enter the TCA cycle, or it can react with L-carnitine to form L-acetylcarnitine in a reaction catalyzed by Carnitine O-acetyltransferase. This reaction can occur in both directions, and L-acetylcarnitine and CoA can react to form acetyl-CoA and L-carnitine in certain circumstances. Finally, acetyl-CoA in the cytosol can be catalyzed by acetyl-CoA carboxylase 1 to form malonyl-CoA, which inhibits the action of carnitine O-palmitoyltransferase 1, thereby preventing 7-methyltricosanoylcarnitine from forming and thereby preventing it from being transported into the mitochondria.

## References
PMID 1607358, PMID 8584017, PMID 14702039, PMID 12189492, PMID 7892212

Pathway: Acylcarnitine 7-Methyltricosanoylcarnitine (SMP0123775, PW125231)